Tyrosine, Tryptophan, and Phenylalanine Metabolism in Lawsonella clevelandensis X1036
Subsystem of EMBL GEMs Lawsonella clevelandensis X1036, a genome-scale metabolic model of Lawsonella clevelandensis X1036. It holds 21 reactions and 17 genes.
The model file names no subsystems; reactions are grouped by the subsystem or pathway that their identifiers have in BiGG, VMH, KEGG or MetaCyc, so a group may be only a fragment of its pathway.

1. 3-deoxy-D-arabino-heptulosonate 7-phosphate synthetase, EC 2.5.1.54
   D-Erythrose 4-phosphate + H2O + Phosphoenolpyruvate → 2-Dehydro-3-deoxy-D-arabino-heptonate 7-phosphate + Phosphate  (cytosol)
   Genes: IY73_RS07360 [WP_053979154_1]

2. 3-dehydroquinate synthase, EC 4.2.3.4
   2-Dehydro-3-deoxy-D-arabino-heptonate 7-phosphate → 3-Dehydroquinate + Phosphate  (cytosol)
   Genes: aroB [WP_053961333_1]

3. 3-dehydroquinate dehydratase, irreversible, EC 4.2.1.10
   3-Dehydroquinate → 3-Dehydroshikimate + H2O  (cytosol)
   Genes: aroQ [WP_053961332_1]

4. Shikimate dehydrogenase, EC 1.1.1.282
   3-Dehydroshikimate + H+ + Nicotinamide adenine dinucleotide phosphate - reduced ⇌ Nicotinamide adenine dinucleotide phosphate + Shikimate  (cytosol)
   Genes: IY73_RS00475 [WP_053961336_1]

5. Shikimate kinase, EC 2.7.1.71
   ATP + Shikimate → ADP + H+ + Shikimate 5-phosphate  (cytosol)
   Genes: IY73_RS00465 [WP_053961334_1]

6. 3-phosphoshikimate 1-carboxyvinyltransferase, EC 2.5.1.19
   Phosphoenolpyruvate + Shikimate 5-phosphate ⇌ 5-O-(1-Carboxyvinyl)-3-phosphoshikimate + Phosphate  (cytosol)
   Genes: aroA [WP_063665782_1]

7. Chorismate synthase, EC 4.2.3.5
   5-O-(1-Carboxyvinyl)-3-phosphoshikimate → Chorismate + Phosphate  (cytosol)
   Genes: aroC [WP_053961335_1]

8. Anthranilate synthase, EC 4.1.3.27
   Chorismate + L-Glutamine → Anthranilate + L-Glutamate + H+ + Pyruvate  (cytosol)
   Genes: IY73_RS05055 [WP_053962137_1]

9. Anthranilate phosphoribosyltransferase, EC 2.4.2.18
   Anthranilate + 5-Phospho-alpha-D-ribose 1-diphosphate → Diphosphate + N-(5-Phospho-D-ribosyl)anthranilate  (cytosol)
   Genes: IY73_RS05055 [WP_053962137_1] or trpD [WP_053962138_1]

10. Phosphoribosylanthranilate isomerase (irreversible), EC 5.3.1.24
   N-(5-Phospho-D-ribosyl)anthranilate → 1-(2-Carboxyphenylamino)-1-deoxy-D-ribulose 5-phosphate  (cytosol)
   Genes: priA [WP_053962550_1]

11. Indole-3-glycerol-phosphate synthase, EC 4.1.1.48
   1-(2-Carboxyphenylamino)-1-deoxy-D-ribulose 5-phosphate + H+ → C'-(3-Indolyl)-glycerol 3-phosphate + CO2 + H2O  (cytosol)
   Genes: trpC [WP_053962552_1]

12. Tryptophan synthase (indoleglycerol phosphate), EC 4.2.1.20
   C'-(3-Indolyl)-glycerol 3-phosphate + L-Serine → Glyceraldehyde 3-phosphate + H2O + L-Tryptophan  (cytosol)
   Genes: (IY73_RS06025 [WP_053962293_1] and trpA [WP_082346588_1]) or (trpB [WP_082346587_1] and trpA [WP_082346588_1])

13. Tryptophanase (L-tryptophan), EC 4.1.99.1
   H2O + L-Tryptophan ⇌ Indole + Ammonium + Pyruvate  (cytosol)
   Genes: IY73_RS05080 [WP_053979011_1]

14. Tryptophan synthase (indole), EC 4.2.1.20
   Indole + L-Serine → H2O + L-Tryptophan  (cytosol)
   Genes: IY73_RS06025 [WP_053962293_1] or trpB [WP_082346587_1]

15. Tryptophan synthase (indoleglycerol phosphate), EC 4.2.1.20
   C'-(3-Indolyl)-glycerol 3-phosphate → Glyceraldehyde 3-phosphate + Indole  (cytosol)
   Genes: trpA [WP_082346588_1]

16. Phenylalanine transaminase, EC 2.6.1.9
   2-Oxoglutarate + L-Phenylalanine ⇌ L-Glutamate + Phenylpyruvate  (cytosol)

17. Tyrosine transaminase, EC 2.6.1.1, 2.6.1.5, 2.6.1.57
   2-Oxoglutarate + L-Tyrosine ⇌ 3-(4-Hydroxyphenyl)pyruvate + L-Glutamate  (cytosol)

18. Chorismate mutase, EC 5.4.99.5
   Chorismate → Prephenate  (cytosol)

19. Prephenate dehydrogenase, EC 1.3.1.12
   Nicotinamide adenine dinucleotide + Prephenate → 3-(4-Hydroxyphenyl)pyruvate + CO2 + Nicotinamide adenine dinucleotide - reduced  (cytosol)
   Genes: IY73_RS03500 [WP_082346543_1]

20. Prephenate dehydratase, EC 4.2.1.91
   H+ + Prephenate → CO2 + H2O + Phenylpyruvate  (cytosol)
   Genes: pheA [WP_053961969_1]

21. Indole 3 pyruvate decarboxylase, EC 4.1.1.74
   H+ + Indolepyruvate ⇌ CO2 + Indole 3 acetaldehyde  (cytosol)